Organism: Durio zibethinus
Source: MapMan bin assignment (PLAZA 5.0)

Genes assigned to this bin (3):
- Duzib264G0099
- Duzib187G1417
- Duzib147G0591

MapMan bin: Cell cycle organisation > organelle division > mitochondrion and peroxisome division > division factor (PMD)
Identifier: 13.6.2.3
Parent bin: Cell cycle organisation > organelle division > mitochondrion and peroxisome division
